MapMan bin: RNA biosynthesis > RNA polymerase II-dependent transcription > RNA polymerase-II phosphorylation/dephosphorylation > group-II phosphatase
Species: Oryza sativa Japonica Group
Database: MapMan bin assignment (MapMan store resource 541)
Identifier: 15.3.2.3
Parent bin: RNA biosynthesis > RNA polymerase II-dependent transcription > RNA polymerase-II phosphorylation/dephosphorylation

Genes assigned to this bin (1):
- LOC4338679 (RNA polymerase II C-terminal domain phosphatase-like 4)
